Clusters of the STRING functional association network
Organism: Phoenix dactylifera
Each line gives the genes, then the name.

LOC103696652, LOC103701134, LOC103703802, LOC103704506, LOC103705478, LOC103708163, LOC103709446, LOC103711117, LOC103712332, LOC103713351, LOC103719689, LOC103705217, LOC103703464 -> Mixed, incl. Auxin canalisation, and Polysaccharide biosynthesis C-terminal domain
LOC103703802, LOC103705478, LOC103709446, LOC103712332, LOC103705217, LOC103703464 -> Mixed, incl. Polysaccharide biosynthesis C-terminal domain, and PsbP
LOC103696652, LOC103701134, LOC103708163, LOC103711117, LOC103719689 -> Mixed, incl. C-20 gibberellin 2-beta-dioxygenase activity, and Serine hydrolase (FSH1)
LOC103700994, LOC103703058, LOC103704070, LOC103705716, LOC103715590, LOC103721622 -> SOUL heme-binding protein, and Uncharacterized conserved protein (DUF2358)
LOC103696084, LOC103702495, LOC103703063, LOC103703389, LOC103704713, LOC103704829, LOC103706074, LOC103706600, LOC103707183, LOC103707286, LOC103708412, LOC103708667, LOC103709053, LOC103710389, LOC103713157, LOC103713724, LOC103715268, LOC103715108, LOC103715313, LOC103715616, LOC103716633, LOC103718248, LOC103719086, LOC103719243, LOC103719514, LOC103719767, LOC103719839, LOC103721212, LOC103720988, LOC103722117, LOC103723674, LOC103723954, LOC103699352, LOC103704987, LOC108511343, LOC103711051, LOC103701788, LOC103706944, LOC103712744, LOC103711010 -> Mostly uncharacterized, incl. Storage vacuole, and Transcriptional activator
LOC103696084, LOC103702495, LOC103703063, LOC103703389, LOC103704713, LOC103707183, LOC103708412, LOC103708667, LOC103709053, LOC103713157, LOC103713724, LOC103715616, LOC103718248, LOC103719086, LOC103719243, LOC103719767, LOC103719839, LOC103720988, LOC103723674, LOC103723954, LOC103699352, LOC103704987, LOC103701788, LOC103706944, LOC103711010 -> Mostly uncharacterized, incl. Transcriptional activator, and Optic atrophy 3 protein (OPA3)
LOC103696084, LOC103702495, LOC103703063, LOC103703389, LOC103707183, LOC103708412, LOC103708667, LOC103713724, LOC103715616, LOC103718248, LOC103719086, LOC103719767, LOC103723674, LOC103723954, LOC103699352, LOC103701788, LOC103706944, LOC103711010 -> Mixed, incl. Integral component of Golgi membrane, and Transcriptional activator
LOC103696084, LOC103702495, LOC103703389, LOC103707183, LOC103708667, LOC103715616, LOC103718248, LOC103719767, LOC103723674, LOC103723954, LOC103706944 -> Mostly uncharacterized, incl. Optic atrophy 3 protein (OPA3), and Lecithin:cholesterol acyltransferase
LOC103696084, LOC103702495, LOC103703389, LOC103707183, LOC103715616, LOC103706944 -> Mixed, incl. Optic atrophy 3 protein (OPA3), and Lecithin:cholesterol acyltransferase
LOC103704713, LOC103709053, LOC103719243, LOC103719839, LOC103704987 -> Mixed, incl. Transcriptional activator
LOC103704829, LOC103706074, LOC103706600, LOC103707286, LOC103710389, LOC103715268, LOC103715108, LOC103715313, LOC103716633, LOC103719514, LOC103721212, LOC103722117, LOC108511343, LOC103711051, LOC103712744 -> Mixed, incl. Protein storage vacuole membrane, and Protein of unknown function (DUF1664)
LOC103706074, LOC103706600, LOC103715268, LOC103715108, LOC103719514 -> Protein storage vacuole membrane, and Protein import into nucleus
LOC103704829, LOC103715313, LOC103716633, LOC103721212, LOC108511343, LOC103711051 -> Protein of unknown function (DUF1664), and Basic region leucin zipper
LOC103696076, LOC103697213, LOC103697436, LOC103697563, LOC103701113, LOC103701285, LOC103703081, LOC103703105, LOC103705952, LOC103706393, LOC103707153, LOC103707433, LOC103709385, LOC103709292, LOC103712282, LOC103712750, LOC103714026, LOC103716191, LOC103717350, LOC103719931, LOC103721802, LOC103724175, LOC103706133, LOC108511376, LOC103710924, LOC103705575, LOC103710450, LOC103713501 -> Mixed, incl. Sodium Bile acid symporter family, and Golgi calcium ion transport
LOC103697213, LOC103697436, LOC103701113, LOC103703081, LOC103705952, LOC103707153, LOC103709385, LOC103709292, LOC103712282, LOC103712750, LOC103717350, LOC103719931, LOC103721802, LOC103724175, LOC103706133, LOC108511376, LOC103710924, LOC103705575 -> Mixed, incl. Secondary active monocarboxylate transmembrane transporter activity, and Golgi calcium ion transport
LOC103698993, LOC103699241, LOC103710556, LOC103716310, LOC103702395 -> Mixed, incl. D-aminoacyl-tRNA deacylase, and Dcp1-like decapping family
LOC103697436, LOC103701113, LOC103703081, LOC103705952, LOC103707153, LOC103709385, LOC103712750, LOC103717350, LOC103721802, LOC108511376, LOC103710924 -> Mixed, incl. Sodium Bile acid symporter family, and BLOC complex
LOC103697436, LOC103701113, LOC103703081, LOC103705952, LOC103707153 -> Sodium Bile acid symporter family
LOC103696076, LOC103697563, LOC103703105, LOC103706393, LOC103714026 -> Vacuolar protein sorting 55 , and Uncharacterised protein family (UPF0220)
LOC103697728, LOC103698487, LOC103698661, LOC103698860, LOC103698942, LOC103699529, LOC103700616, LOC103702601, LOC103704211, LOC103704220, LOC103704541, LOC103705114, LOC103705432, LOC103706377, LOC103707009, LOC103707365, LOC103707538, LOC103707570, LOC103707777, LOC103708225, LOC103709549, LOC103714621, LOC103714872, LOC103715226, LOC103715476, LOC103715765, LOC103716937, LOC103717407, LOC103717681, LOC103720856, LOC103722634, LOC103722797, LOC103705674, LOC103713383, LOC103723990, LOC113462444, LOC103708117, LOC103716712, LOC103715794, LOC103715960 -> Mostly uncharacterized, incl. ACT domain, and Myo-inositol hexakisphosphate metabolic process
LOC103697728, LOC103698487, LOC103698661, LOC103698860, LOC103698942, LOC103700616, LOC103702601, LOC103704220, LOC103704541, LOC103705114, LOC103707538, LOC103707570, LOC103708225, LOC103714621, LOC103715226, LOC103715476, LOC103715765, LOC103716937, LOC103717407, LOC103717681, LOC103720856, LOC103722634, LOC103722797, LOC103705674, LOC103713383, LOC103723990, LOC113462444, LOC103708117, LOC103716712, LOC103715960 -> Mixed, incl. ACT domain, and Cellular response to calcium ion
LOC103697728, LOC103698487, LOC103698661, LOC103702601, LOC103707538, LOC103708225, LOC103714621, LOC103715226, LOC103716937, LOC103717407, LOC103717681, LOC103722634, LOC103722797, LOC103705674, LOC103713383, LOC113462444, LOC103708117, LOC103716712, LOC103715960 -> Mixed, incl. ACT domain, and Cellular response to calcium ion
LOC103698661, LOC103707538, LOC103714621, LOC103715226, LOC103716937, LOC103722797, LOC103705674, LOC103708117, LOC103716712, LOC103715960 -> Mixed, incl. Cellular response to calcium ion, and NADPH dehydrogenase activity
LOC103707538, LOC103714621, LOC103716937, LOC103705674, LOC103715960 -> NADPH dehydrogenase activity, and Transferase family
LOC103697728, LOC103698487, LOC103702601, LOC103708225, LOC113462444 -> Mixed, incl. ACT domain, and Metabolism of fat-soluble vitamins
LOC103698860, LOC103700616, LOC103704220, LOC103704541, LOC103705114, LOC103707570, LOC103715476, LOC103715765, LOC103720856, LOC103723990 -> Mixed, incl. Microtubule-associated protein 70, and Mature ribosome assembly
LOC103700616, LOC103704541, LOC103705114, LOC103715476, LOC103723990 -> Mixed, incl. Mature ribosome assembly, and O-acetyltransferase activity
LOC103699529, LOC103704211, LOC103705432, LOC103706377, LOC103707009, LOC103707365, LOC103707777, LOC103709549, LOC103714872, LOC103715794 -> Mixed, incl. Myo-inositol hexakisphosphate metabolic process, and Style development
LOC103699529, LOC103704211, LOC103709549, LOC103714872, LOC103715794 -> Style development, and Myo-inositol hexakisphosphate metabolic process
LOC103695673, LOC103696174, LOC103696501, LOC103698966, LOC103699185, LOC103699537, LOC103699727, LOC103700937, LOC103701589, LOC103702095, LOC103702524, LOC103703512, LOC103705484, LOC103705814, LOC103706794, LOC103707047, LOC103707720, LOC103707792, LOC103708091, LOC103708884, LOC103709510, LOC103709631, LOC103709651, LOC103711107, LOC103711645, LOC103712377, LOC103713199, LOC103713010, LOC103713273, LOC103713411, LOC103713424, LOC103714395, LOC103715224, LOC103715844, LOC103716379, LOC103718506, LOC103721002, LOC103722663, LOC103723642, LOC103724228, LOC103702120, LOC103703784, LOC103718337, LOC103718367, LOC103720690, LOC113460990, LOC103723908, LOC103699262, LOC103697838, LOC103701440, LOC103707815, LOC108511501, LOC103716970, LOC103717076, LOC103719473, LOC103722434, LOC103720531, LOC103721707 -> Mixed, incl. YT521-B-like domain, and Demethylase activity
LOC103695673, LOC103696174, LOC103698966, LOC103699185, LOC103699537, LOC103700937, LOC103701589, LOC103702095, LOC103702524, LOC103705484, LOC103705814, LOC103706794, LOC103707047, LOC103707720, LOC103707792, LOC103709510, LOC103709631, LOC103709651, LOC103711107, LOC103711645, LOC103713010, LOC103713273, LOC103714395, LOC103715224, LOC103715844, LOC103716379, LOC103718506, LOC103721002, LOC103722663, LOC103723642, LOC103724228, LOC103703784, LOC103718337, LOC103718367, LOC103720690, LOC103699262, LOC103701440, LOC103707815, LOC108511501, LOC103717076, LOC103719473, LOC103720531 -> Mixed, incl. YT521-B-like domain, and Demethylase activity
LOC103695673, LOC103696174, LOC103698966, LOC103699185, LOC103699537, LOC103700937, LOC103701589, LOC103702095, LOC103702524, LOC103705484, LOC103706794, LOC103707047, LOC103707720, LOC103707792, LOC103709510, LOC103709631, LOC103709651, LOC103713010, LOC103713273, LOC103714395, LOC103715224, LOC103715844, LOC103716379, LOC103718506, LOC103722663, LOC103723642, LOC103703784, LOC103718337, LOC103718367, LOC103720690, LOC103701440, LOC103707815, LOC108511501, LOC103717076, LOC103719473, LOC103720531 -> Mixed, incl. YT521-B-like domain, and mRNA methylation
LOC103698966, LOC103699185, LOC103699537, LOC103700937, LOC103702524, LOC103705484, LOC103707047, LOC103707720, LOC103707792, LOC103709510, LOC103709631, LOC103716379, LOC103718506, LOC103722663, LOC103723642, LOC103703784, LOC103718367, LOC103707815, LOC108511501, LOC103717076, LOC103719473 -> YT521-B-like domain, and mRNA editing complex
LOC103698966, LOC103699185, LOC103702524, LOC103705484, LOC103707047, LOC103707720, LOC103707792, LOC103709510, LOC103709631, LOC103716379, LOC103722663, LOC103703784, LOC103718367, LOC103707815, LOC103717076, LOC103719473 -> mRNA methylation, and YT521-B-like domain
LOC103698966, LOC103699185, LOC103702524, LOC103705484, LOC103707720, LOC103707792, LOC103709510, LOC103716379, LOC103703784, LOC103707815, LOC103719473 -> mRNA editing complex, and YT521-B-like domain
LOC103698966, LOC103705484, LOC103707720, LOC103707792, LOC103703784, LOC103719473 -> mRNA editing complex
LOC103695673, LOC103696174, LOC103701589, LOC103702095, LOC103709651, LOC103713010, LOC103714395, LOC103715224, LOC103715844, LOC103718337, LOC103720690 -> 2OG-Fe(II) oxygenase superfamily, and Afadin- and alpha -actinin-Binding
LOC103702095, LOC103713010, LOC103714395, LOC103715224, LOC103718337, LOC103720690 -> Oxidative demethylation, and tRNA wobble uridine modification
LOC103696501, LOC103699727, LOC103703512, LOC103708091, LOC103708884, LOC103712377, LOC103713199, LOC103713411, LOC103713424, LOC103702120, LOC113460990, LOC103723908, LOC103697838, LOC103716970, LOC103722434, LOC103721707 -> Mixed, incl. TRAMP complex, and GRF zinc finger
LOC103696501, LOC103703512, LOC103708091, LOC103713199, LOC103713411, LOC113460990, LOC103723908, LOC103716970, LOC103722434, LOC103721707 -> Mixed, incl. Polynucleotide adenylyltransferase activity, and GRF zinc finger
